One subsystem of EMBL GEMs Myxococcus stipitatus DSM 14675, a genome-scale metabolic model of Myxococcus stipitatus DSM 14675: 6 reactions and 5 genes.
The model file names no subsystems; reactions are grouped by the subsystem or pathway that their identifiers have in BiGG, VMH, KEGG or MetaCyc, so a group may be only a fragment of its pathway.

- ATP + Coenzyme A + Hexadecanoate (n-C16:0) → AMP + Palmitoyl-CoA (n-C16:0CoA) + Diphosphate in the cytosol. Fatty acid  CoA ligase  hexadecanoate (EC 6.2.1.3), encoded by WP_015345842.1 or WP_015347663.1 or WP_015348992.1 or WP_015353269.1 or WP_044283351.1.
- ATP + Coenzyme A + Hexadecenoate (n-C16:1) → AMP + Hexadecenoyl-CoA (n-C16:1CoA) + Diphosphate in the cytosol. Fatty acid  CoA ligase  hexadecenoate, encoded by WP_015347663.1 or WP_015353269.1 or WP_044283351.1.
- ATP + Coenzyme A + Octadecanoate (n-C18:0) → AMP + Diphosphate + Stearoyl-CoA (n-C18:0CoA) in the cytosol. Fatty acid  CoA ligase  octadecanoate (EC 6.2.1.3), encoded by WP_015347663.1.
- ATP + Coenzyme A + Octadecenoate (n-C18:1) → AMP + Octadecenoyl-CoA (n-C18:1CoA) + Diphosphate in the cytosol. Fatty acid  CoA ligase  octadecenoate, encoded by WP_015347663.1 or WP_015353269.1 or WP_044283351.1.
- ATP + Coenzyme A + Arachidic acid → AMP + Diphosphate + Arachidyl coenzyme A in the cytosol. Fatty-acid--CoA ligase, encoded by WP_015347663.1.
- ATP + Coenzyme A + Octanoate (n-C8:0) → AMP + Octanoyl-CoA (n-C8:0CoA) + Diphosphate in the cytosol. Fatty-acid--CoA ligase (octanoate) (EC 6.2.1.3), encoded by WP_015347663.1.

Subsystem: Fatty acid activation